Sulfur metabolism - Dickeya dadantii 3937
KEGG pathway ddd00920
Organism: Dickeya dadantii 3937 (Prokaryotes > Bacteria > Enterobacteria > Dickeya)
Projected from a reference pathway through KEGG orthologs, so not all of it need apply to this organism.
Class: Metabolism > Energy metabolism

## Assimilatory sulfate reduction, sulfate => H2S (module M00176, complete in this genome)
(1) Sulfate <=> Adenylyl sulfate. ATP + Sulfate <=> Diphosphate + Adenylyl sulfate (R00529, EC 2.7.7.4). Catalysed by sulfate adenylyltransferase subunit 1: cysN (Dda3937_03902); sulfate adenylyltransferase subunit 2: cysD (Dda3937_00213).
(2) Adenylyl sulfate => 3'-Phosphoadenylyl sulfate. ATP + Adenylyl sulfate <=> ADP + 3'-Phosphoadenylyl sulfate (R00509, EC 2.7.1.25). Catalysed by adenylylsulfate kinase: cysC (Dda3937_03903).
(3) 3'-Phosphoadenylyl sulfate => Sulfite. Thioredoxin + 3'-Phosphoadenylyl sulfate <=> Thioredoxin disulfide + Sulfite + Adenosine 3',5'-bisphosphate (R02021, EC 1.8.4.8). Catalysed by phosphoadenosine phosphosulfate reductase: cysH (Dda3937_00211).
(4) Sulfite <=> Hydrogen sulfide. Hydrogen sulfide + 3 NADP+ + 3 H2O <=> Sulfite + 3 NADPH + 3 H+ (R00858, EC 1.8.1.2). Catalysed by sulfite reductase (NADPH) flavoprotein alpha-component: cysJ (Dda3937_00209); sulfite reductase (NADPH) hemoprotein beta-component: cysI (Dda3937_00210).

## Cysteine biosynthesis, serine => cysteine (module M00021, complete in this genome)
(1) L-Serine => O-Acetyl-L-serine. L-Serine + Acetyl-CoA <=> O-Acetyl-L-serine + CoA (R00586, EC 2.3.1.30). Catalysed by serine O-acetyltransferase: cysE (Dda3937_02049).
(2) O-Acetyl-L-serine + Hydrogen sulfide => L-Cysteine. O-Acetyl-L-serine + Hydrogen sulfide <=> L-Cysteine + Acetate (R00897, EC 2.5.1.47). Catalysed by cysteine synthase: Dda3937_03313, cysK (Dda3937_01428), Dda3937_02621, Dda3937_00138.

## Further reactions
  3'-Phosphoadenylyl sulfate => Adenylyl sulfate. 3'-Phosphoadenylyl sulfate + H2O <=> Adenylyl sulfate + Orthophosphate (R00508, EC 3.1.3.7). Catalysed by 3'(2'), 5'-bisphosphate nucleotidase: cysQ (Dda3937_00161).
  O-Succinyl-L-homoserine + Hydrogen sulfide => Succinate + L-Homocysteine. O-Succinyl-L-homoserine + Hydrogen sulfide <=> L-Homocysteine + Succinate (R01288, EC 2.5.1.48). Catalysed by cystathionine gamma-synthase: metB (Dda3937_03888).
  Thiosulfate => Sulfite. Thiosulfate + Cyanide ion <=> Sulfite + Thiocyanate (R01931, EC 2.8.1.1). Catalysed by thiosulfate/3-mercaptopyruvate sulfurtransferase: sseA (Dda3937_03699); thiosulfate sulfurtransferase: glpE (Dda3937_00336).
  L-Homoserine => O-Succinyl-L-homoserine. Succinyl-CoA + L-Homoserine <=> CoA + O-Succinyl-L-homoserine (R01777, EC 2.3.1.46). Catalysed by homoserine O-acetyltransferase/O-succinyltransferase: Dda3937_01292; homoserine O-succinyltransferase/O-acetyltransferase: metA (Dda3937_02126).
  Alkanesulfonate => Sulfite. Alkanesulfonate + Reduced FMN + Oxygen <=> Aldehyde + FMN + Sulfite + H2O (R07210, EC 1.14.14.5). Catalysed by FMN reductase: ssuE (Dda3937_03512); alkanesulfonate monooxygenase: ssuD (Dda3937_03510).
  Methanesulfonic acid => Sulfite. Methanesulfonic acid + Reduced FMN + Oxygen <=> FMN + Sulfite + H2O + Formaldehyde (R10206, EC 1.14.14.34, 1.14.14.5). Catalysed by FMN reductase: ssuE; alkanesulfonate monooxygenase: ssuD.

## Other genes on the map
  sbp (Dda3937_02639): sulfate transporter subunit; periplasmic-binding component of ABC superfamily [K23163]
  cysU (Dda3937_03506): Sulfate transport system permease protein cysT [K02046]
  cysW (Dda3937_03505): Sulfate transport system permease protein cysW [K02047]
  cysA (Dda3937_03504): sulfate/thiosulfate transporter subunit; ATP-binding component of ABC superfamily [K02045; EC 7.3.2.3]
  ssuA (Dda3937_03511): Alkanesulfonates-binding protein [K15553]
  atsR (Dda3937_03017): Alkanesulfonates-binding protein [K15553]
  atsR (Dda3937_03002): Alkanesulfonates-binding protein [K15553]
  Dda3937_04315: Taurine transporter substrate-binding protein [K15553]
  ssuC (Dda3937_03509): Alkanesulfonates transport system permease protein [K15554]
  astB (Dda3937_03021): Alkanesulfonates transport system permease protein [K15554]
  atsB (Dda3937_03003): Alkanesulfonates transport system permease protein [K15554]
  Dda3937_04123: Taurine transport system permease protein tauC [K15554]
  ssuB (Dda3937_03508): Alkanesulfonates ABC transporter ATP-binding protein / Sulfonate ABC transporter, ATP-binding subunit SsuB [K15555; EC 7.6.2.14]
  astC (Dda3937_03004): Alkanesulfonates ABC transporter ATP-binding protein / Sulfonate ABC transporter, ATP-binding subunit SsuB [K15555; EC 7.6.2.14]
  Dda3937_04124: Taurine transport ATP-binding protein tauB [K15555; EC 7.6.2.14]

## Modules complete in this genome
  Cysteine biosynthesis, serine => cysteine (M00021)
  Assimilatory sulfate reduction, sulfate => H2S (M00176)
